Chlorocyclohexane and chlorobenzene degradation - Streptomyces graminofaciens
KEGG pathway sgrf00361
Organism: Streptomyces graminofaciens (Prokaryotes > Bacteria > Actinomycetota > Streptomyces)
Projected from a reference pathway through KEGG orthologs, so not all of it need apply to this organism.
Class: Metabolism > Xenobiotics biodegradation and metabolism

## Reactions
  2-Chloromaleylacetate => 2-Maleylacetate. 2-Chloromaleylacetate + NADH <=> 2-Maleylacetate + NAD+ + Cl- (R05355, EC 1.3.1.32). Catalysed by maleylacetate reductase: SGFS_096100, SGFS_100640, SGFS_000860, SGFS_022790, SGFS_023050, SGFS_026070.
  Benzene-1,2,4-triol => 2-Maleylacetate. Benzene-1,2,4-triol + Oxygen <=> 2-Maleylacetate (R03891, EC 1.13.11.37). Catalysed by hydroxyquinol 1,2-dioxygenase: SGFS_096090, SGFS_099660, SGFS_100630, SGFS_000870, SGFS_022780, SGFS_023060, SGFS_026080.
  2,5-Dichloro-carboxymethylenebut-2-en-4-olide => 2,5-Dichloro-4-oxohex-2-enedioate. 2,5-Dichloro-carboxymethylenebut-2-en-4-olide + H2O <=> 2,5-Dichloro-4-oxohex-2-enedioate (R06835, EC 3.1.1.45). Catalysed by carboxymethylenebutenolidase: SGFS_035150, SGFS_061930.
  2,5-Dichloro-4-oxohex-2-enedioate => 2-Chloro-3-oxoadipate. 2,5-Dichloro-4-oxohex-2-enedioate + 2 NADH + 2 H+ <=> 2-Chloro-3-oxoadipate + Hydrochloric acid + 2 NAD+ (R06848, EC 1.3.1.32). Catalysed by maleylacetate reductase: SGFS_096100, SGFS_100640, SGFS_000860, SGFS_022790, SGFS_023050, SGFS_026070.
  Chloroacetic acid => Glycolate. Chloroacetic acid + H2O <=> Glycolate + Hydrochloric acid (R05287, EC 3.8.1.2, 3.8.1.3). Catalysed by 2-haloacid dehalogenase: SGFS_098960; haloacetate dehalogenase: SGFS_010210.
  cis-2-Chloro-4-carboxymethylenebut-2-en-1,4-olide => 2-Chloromaleylacetate. cis-2-Chloro-4-carboxymethylenebut-2-en-1,4-olide + H2O <=> 2-Chloromaleylacetate (R05511, EC 3.1.1.45). Catalysed by carboxymethylenebutenolidase: SGFS_035150, SGFS_061930.
  trans-4-Carboxymethylenebut-2-en-4-olide => 2-Maleylacetate. trans-4-Carboxymethylenebut-2-en-4-olide + H2O <=> 2-Maleylacetate (R06838, EC 3.1.1.45). Catalysed by carboxymethylenebutenolidase: SGFS_035150, SGFS_061930.
  2,4-Dichlorophenol => 3,5-Dichlorocatechol. 2,4-Dichlorophenol + Oxygen + NADPH + H+ <=> 3,5-Dichlorocatechol + NADP+ + H2O (R03997, EC 1.14.13.20). Catalysed by 2,4-dichlorophenol 6-monooxygenase: SGFS_100090, SGFS_022110, SGFS_022650, SGFS_026090.
  4-Chlorophenol => 4-Chlorocatechol. 4-Chlorophenol + Oxygen + NADPH + H+ <=> 4-Chlorocatechol + NADP+ + H2O (R05441, EC 1.14.13.20). Catalysed by 2,4-dichlorophenol 6-monooxygenase: SGFS_100090, SGFS_022110, SGFS_022650, SGFS_026090.
  4-Chlorocatechol => 3-Chloro-cis,cis-muconate. 4-Chlorocatechol + Oxygen <=> 3-Chloro-cis,cis-muconate (R04258, EC 1.13.11.1). Catalysed by catechol 1,2-dioxygenase: SGFS_023410.
  cis-4-Carboxymethylenebut-2-en-4-olide => 2-Maleylacetate. cis-4-Carboxymethylenebut-2-en-4-olide + H2O <=> 2-Maleylacetate (R03893, EC 3.1.1.45). Catalysed by carboxymethylenebutenolidase: SGFS_035150, SGFS_061930.
  Protoanemonin => cis-Acetylacrylate. Protoanemonin + H2O <=> cis-Acetylacrylate (R05510, EC 3.1.1.45). Catalysed by carboxymethylenebutenolidase: SGFS_035150, SGFS_061930.
  Tetrachlorocatechol => Tetrachloro-cis,cis-muconate. Tetrachlorocatechol + Oxygen <=> Tetrachloro-cis,cis-muconate (R09134, EC 1.13.11.1). Catalysed by catechol 1,2-dioxygenase: SGFS_023410.
  2,3,5-Trichlorodienelactone => 2,3,5-Trichloromaleylacetate. 2,3,5-Trichlorodienelactone + H2O <=> 2,3,5-Trichloromaleylacetate (R09136, EC 3.1.1.45). Catalysed by carboxymethylenebutenolidase: SGFS_035150, SGFS_061930.
  2,3,5-Trichloromaleylacetate => 2,4-Dichloro-3-oxoadipate. 2,3,5-Trichloromaleylacetate + 2 NADH + 2 H+ <=> 2,4-Dichloro-3-oxoadipate + 2 NAD+ + Hydrochloric acid (R09137, EC 1.3.1.32). Catalysed by maleylacetate reductase: SGFS_096100, SGFS_100640, SGFS_000860, SGFS_022790, SGFS_023050, SGFS_026070.
  2,3,5-Trichloromaleylacetate => 2,4-Dichloro-3-oxoadipate. 2,3,5-Trichloromaleylacetate + 2 NADPH + 2 H+ <=> 2,4-Dichloro-3-oxoadipate + 2 NADP+ + Hydrochloric acid (R09138, EC 1.3.1.32). Catalysed by maleylacetate reductase: SGFS_096100, SGFS_100640, SGFS_000860, SGFS_022790, SGFS_023050, SGFS_026070.
